SMAD9: predicted functional interactions
Reactome functional interaction network. Organism: Homo sapiens.

SMAD9 has a predicted functional interaction (classifier score) with HEY1 (0.89), PELP1 (0.91), SMAD1 (0.90), SMAD2 (0.96), SMAD3 (0.94), SMAD5 (0.94).